PGSC0003DMG400015015 targets
Solanum tuberosum, PlantRegMap

Method: promoter scan with the factor's binding motif, no further support

Genes with the motif in their promoter (251):
PGSC0003DMG400039740, PGSC0003DMG400035798, PGSC0003DMG400035640, PGSC0003DMG400007102, PGSC0003DMG400011008, PGSC0003DMG400038345, PGSC0003DMG400027748, PGSC0003DMG400024922, PGSC0003DMG400011454, PGSC0003DMG400029868, PGSC0003DMG400040437, PGSC0003DMG400036466, PGSC0003DMG400028071, PGSC0003DMG400045338, PGSC0003DMG400046397, PGSC0003DMG402000674, PGSC0003DMG400040542, PGSC0003DMG400020108, PGSC0003DMG400022782, PGSC0003DMG400040958, PGSC0003DMG400040822, PGSC0003DMG400037630, PGSC0003DMG401028522, PGSC0003DMG400017330, PGSC0003DMG400042325,
PGSC0003DMG402005954, PGSC0003DMG400041717, PGSC0003DMG401013540, PGSC0003DMG400016872, PGSC0003DMG400041603, PGSC0003DMG400044236, PGSC0003DMG400040961, PGSC0003DMG400006594, PGSC0003DMG400023892, PGSC0003DMG400037360, PGSC0003DMG400040181, PGSC0003DMG401028903, PGSC0003DMG400013348, PGSC0003DMG400038418, PGSC0003DMG400017488, PGSC0003DMG400035386, PGSC0003DMG400011637, PGSC0003DMG400036139, PGSC0003DMG400037763, PGSC0003DMG400043115, PGSC0003DMG400040626, PGSC0003DMG400038227, PGSC0003DMG400043564, PGSC0003DMG400022422, PGSC0003DMG402023468,
PGSC0003DMG400038414, PGSC0003DMG400023397, PGSC0003DMG400040062, PGSC0003DMG400001846, PGSC0003DMG400017149, PGSC0003DMG400039234, PGSC0003DMG401029710, PGSC0003DMG401026555, PGSC0003DMG400036397, PGSC0003DMG400040045, PGSC0003DMG400047141, PGSC0003DMG400036436, PGSC0003DMG400046178, PGSC0003DMG400007379, PGSC0003DMG400027232, PGSC0003DMG400022068, PGSC0003DMG400028881, PGSC0003DMG401026419, PGSC0003DMG400009609, PGSC0003DMG401005949, PGSC0003DMG400022337, PGSC0003DMG400045739, PGSC0003DMG400046149, PGSC0003DMG400021982, PGSC0003DMG400035615,
PGSC0003DMG400007884, PGSC0003DMG400025538, PGSC0003DMG400022837, PGSC0003DMG400007879, PGSC0003DMG402002177, PGSC0003DMG400039438, PGSC0003DMG400004538, PGSC0003DMG400024187, PGSC0003DMG402028848, PGSC0003DMG400040024, PGSC0003DMG400003233, PGSC0003DMG400016808, PGSC0003DMG400005100, PGSC0003DMG400039201, PGSC0003DMG400040209, PGSC0003DMG400038362, PGSC0003DMG400005649, PGSC0003DMG400034997, PGSC0003DMG400041423, PGSC0003DMG400001234, PGSC0003DMG400044702, PGSC0003DMG400011000, PGSC0003DMG400006022, PGSC0003DMG402025462, PGSC0003DMG400037639,
PGSC0003DMG400043472, PGSC0003DMG400042533, PGSC0003DMG402018347, PGSC0003DMG400034122, PGSC0003DMG400037329, PGSC0003DMG400040230, PGSC0003DMG400041941, PGSC0003DMG400008015, PGSC0003DMG400018704, PGSC0003DMG400039426, PGSC0003DMG400019406, PGSC0003DMG400016618, PGSC0003DMG401007955, PGSC0003DMG400040218, PGSC0003DMG400005214, PGSC0003DMG400031351, PGSC0003DMG400029851, PGSC0003DMG400046203, PGSC0003DMG400017990, PGSC0003DMG402002721, PGSC0003DMG402023760, PGSC0003DMG400027749, PGSC0003DMG402029995, PGSC0003DMG400045545, PGSC0003DMG400041480,
PGSC0003DMG400044599, PGSC0003DMG400039399, PGSC0003DMG400045794, PGSC0003DMG400035623, PGSC0003DMG400023140, SRE1A, PGSC0003DMG401022197, PGSC0003DMG400039767, PGSC0003DMG400006264, PGSC0003DMG400036402, PGSC0003DMG402009392, PGSC0003DMG400006220, PGSC0003DMG400005853, PGSC0003DMG400038670, PGSC0003DMG400020936, PGSC0003DMG400004091, PGSC0003DMG400027009, PGSC0003DMG400008493, PGSC0003DMG402026555, PGSC0003DMG400043389, PGSC0003DMG400021271, PGSC0003DMG400009393, PGSC0003DMG400006303, PGSC0003DMG400041655, PGSC0003DMG400002778,
PGSC0003DMG400036295, PGSC0003DMG400015840, PGSC0003DMG400023700, PGSC0003DMG400017742, PGSC0003DMG400041161, PGSC0003DMG400034919, PGSC0003DMG400046145, PGSC0003DMG400043764, PGSC0003DMG400003143, PGSC0003DMG400019268, PGSC0003DMG400022891, PGSC0003DMG400000906, PGSC0003DMG400025561, PGSC0003DMG400023159, PGSC0003DMG400003211, PGSC0003DMG400035642, PGSC0003DMG400036185, PGSC0003DMG400024176, PGSC0003DMG400041217, PGSC0003DMG400038447, PGSC0003DMG400047346, PGSC0003DMG400026477, PGSC0003DMG400025200, PGSC0003DMG400034526, PGSC0003DMG400034881,
PGSC0003DMG402025764, PGSC0003DMG400020134, PGSC0003DMG400019980, PGSC0003DMG400031277, PGSC0003DMG400013781, PGSC0003DMG401007388, PGSC0003DMG400023466, PGSC0003DMG400031212, PGSC0003DMG400004680, PGSC0003DMG400036195, PGSC0003DMG400043344, PGSC0003DMG400018749, PGSC0003DMG400013176, PGSC0003DMG400017689, PGSC0003DMG400027941, PGSC0003DMG400003280, PGSC0003DMG400023353, PGSC0003DMG400001332, PGSC0003DMG400046406, PGSC0003DMG400024036, PGSC0003DMG400044688, PGSC0003DMG401031260, PGSC0003DMG400009265, PGSC0003DMG400029935, PGSC0003DMG400022516,
PGSC0003DMG400043248, PGSC0003DMG400046915, PGSC0003DMG400030361, PGSC0003DMG401009392, PGSC0003DMG400016713, PGSC0003DMG400030537, PGSC0003DMG400041234, PGSC0003DMG400027469, PGSC0003DMG400005801, PGSC0003DMG400040745, PGSC0003DMG400038255, PGSC0003DMG400044622, PGSC0003DMG400015507, PGSC0003DMG400036831, PGSC0003DMG400017479, PGSC0003DMG400033903, PGSC0003DMG400020402, PGSC0003DMG400000074, PGSC0003DMG400028270, PGSC0003DMG400045834, PGSC0003DMG400036801, PGSC0003DMG400010694, PGSC0003DMG400021871, PGSC0003DMG400002629, PGSC0003DMG402002349,
PGSC0003DMG400011332, PGSC0003DMG400038883, PGSC0003DMG400037709, PGSC0003DMG400016570, PGSC0003DMG400015835, PGSC0003DMG400016446, PGSC0003DMG400047246, PGSC0003DMG400019846, PGSC0003DMG400040880, PGSC0003DMG400038747, PGSC0003DMG400044521, PGSC0003DMG400001509, PGSC0003DMG400002276, PGSC0003DMG400015990, PGSC0003DMG400023735, PGSC0003DMG401002977, PGSC0003DMG400041388, PGSC0003DMG400024052, PGSC0003DMG400036111, PGSC0003DMG400037125, PGSC0003DMG400000400, PGSC0003DMG400037291, PGSC0003DMG400045586, PGSC0003DMG400046462, PGSC0003DMG400041200,
PGSC0003DMG402026624
